Organism: Picea abies

Inferred computationally, by protein orthology, from the curated rice pathway; names of forms and residue numbers follow that pathway's proteins.

Steps (the source gives no order; links and order are inferred where one step's product is used by another):

(1) Localization of GRF4
MA_18836g0010 [cytosol] => MA_18836g0010 [nucleoplasm]
Followed by: step 2

(2) GRF4 and GIF1 (Transcription factor:coactivator) complex formation
MA_18836g0010 + Homologues of GIF1 => GRF4:GIF1
Location: nucleoplasm
Where:
  Homologues of GIF1 = any of MA_137340g0010, MA_9356g0010
  GRF4:GIF1 = complex of MA_18836g0010, Homologues of GIF1

(3) Localization of SPL14
Homologues of IPA1 (SPL14) [cytosol] => Homologues of IPA1 (SPL14) [nucleoplasm]
Where:
  Homologues of IPA1 (SPL14) = any of MA_22749g0010, MA_10429891g0020, MA_10429891g0010, MA_10435426g0010, MA_10427464g0040, MA_10427464g0020

(4) Localization of GRF6
Homologues of GRF6 [cytosol] => Homologues of GRF6 [nucleoplasm]
Where:
  Homologues of GRF6 = any of MA_111469g0010, MA_33661g0010, MA_137877g0010, MA_88101g0010

Members (sub-pathways included) (91): MA_100472g0010, MA_10121946g0020, MA_10189662g0010, MA_103160g0010, MA_10427464g0020, MA_10427464g0040, MA_10429282g0010, MA_10429891g0010, MA_10429891g0020, MA_10430083g0010, MA_10430319g0010, MA_10430429g0010, MA_10430687g0010, MA_10430843g0010, MA_10430843g0020, MA_10431093g0030, MA_10431176g0010, MA_10431460g0020, MA_10431605g0010, MA_10432349g0010, MA_10432381g0010, MA_10432528g0010, MA_10432580g0010, MA_10434172g0010, MA_10435426g0010, MA_10436355g0010, MA_10436445g0020, MA_10436906g0010, MA_107789g0010, MA_111469g0010, MA_11814g0010, MA_121693g0010, MA_12760g0020, MA_133607g0010, MA_137340g0010, MA_137387g0010, MA_137877g0010, MA_14148g0010, MA_14280g0010, MA_14836g0010, MA_148495g0010, MA_156285g0010, MA_15842g0010, MA_177763g0010, MA_184760g0010, MA_18664g0010, MA_18755g0010, MA_18836g0010, MA_195595g0010, MA_20293g0010, MA_20321g0010, MA_2237g0020, MA_22749g0010, MA_2421g0010, MA_245615g0010, MA_29186g0010, MA_3040g0010, MA_33469g0010, MA_33661g0010, MA_36432g0010, MA_372199g0010, MA_38g0010, MA_40335g0010, MA_40614g0010, MA_478811g0010, MA_482543g0010, MA_53529g0010, MA_55076g0010, MA_60825g0010, MA_608803g0010, MA_61553g0010, MA_62110g0010, MA_62134g0010, MA_69724g0010, MA_78902g0010, MA_8264261g0010, MA_83125g0010, MA_83430g0010, MA_84793g0010, MA_8522045g0010, MA_85955g0010, MA_88101g0010, MA_8842034g0010, MA_9119217g0010, MA_92309g0010, MA_92651g0010, MA_9356g0010, MA_93796g0010, MA_94744g0010, MA_948089g0010, MA_98506g0010

These steps make up the pathway: Regulation of seed size
Plant Reactome R-PAB-9035605

Part of: Seed development
Child pathways:
- Brassinosteroid signaling
- Auxin signalling